Mannose degradation

Organism: Nymphaea colorata
Source: Plant Reactome R-NCO-1119595; GO: mannose catabolic process (GO:0019309)

Inferred computationally, by protein orthology, from the curated rice pathway; names of forms and residue numbers follow that pathway's proteins.

Parent pathway: Carbohydrate metabolism

Steps in order:

Reaction 1: Mannokinase
Reaction: Man + ATP => Man6P + ADP
Takes place in: cytosol
Enzyme or catalyst: NC2G0191270, mannokinase activity (EC 2.7.1.7)
Where:
  Man = D-mannopyranose
  Man6P = D-mannopyranose 6-phosphate(2-)
Followed by: step 2
Leads on, in another pathway, to: Conversion of M6P to M1P (in GDP-mannose metabolism); Conversion of F6P to M6P (in GDP-mannose metabolism)

Reaction 2: mannose-6-phosphate->fructose-6-phosphate
Reaction: Man6P => Fru(6)P
Takes place in: cytosol
Where:
  Fru(6)P = beta-D-fructofuranose 6-phosphate(2-)
Follows, from another pathway: Conversion of G6P to F6P (in Ascorbate biosynthesis)

Participating genes (1): NC2G0191270